Lachancea_fermentati (Yeast-Species-GEMs, models): Reactions with no subsystem (part 4 of 11)
Organism: Lachancea fermentati
1877 reactions and 407 genes.

- glycogen [cytoplasm] → glycogen [vacuole]. glycogen vacuolar 'transport' via autophagy, no gene assigned.
- GDP [mitochondrion] + GTP [cytoplasm] + H+ [cytoplasm] → GDP [cytoplasm] + GTP [mitochondrion] + H+ [mitochondrion]. GTP/GDP translocase, encoded by A0A1G4MJM2_LACFM.
- guanine [extracellular] + H+ [extracellular] ⇌ guanine [cytoplasm] + H+ [cytoplasm]. guanine transport, encoded by A0A1G4M887_LACFM or A0A1G4M7E9_LACFM or A0A1G4MB40_LACFM.
- guanine [cytoplasm] ⇌ guanine [mitochondrion]. guanine transport, no gene assigned.
- H+ [extracellular] + myo-inositol [extracellular] → H+ [cytoplasm] + myo-inositol [cytoplasm]. inositol transport, encoded by A0A1G4MCF2_LACFM or A0A1G4M9Y5_LACFM.
- myo-inositol [cytoplasm] ⇌ myo-inositol [endoplasmic reticulum membrane]. myo-inositol transport, cytoplasm-ER membrane, no gene assigned.
- myo-inositol + oxygen → H+ + H2O + D-glucuronate in the cytoplasm. myo-Inositol:oxygen oxidoreductase (EC 1.13.99.1), encoded by A0A1G4MB61_LACFM.
- iron(2+) [extracellular] → iron(2+) [cytoplasm]. iron (II) transport, encoded by Lachancea_fermentati@Seq_1701 or A0A1G4MJ55_LACFM.
- isopentenyl diphosphate [cytoplasm] ⇌ isopentenyl diphosphate [mitochondrion]. isopentenyl diphosphate transport, no gene assigned.
- H+ [extracellular] + L-arginine [extracellular] ⇌ H+ [cytoplasm] + L-arginine [cytoplasm]. L-arganine transport, encoded by A0A1G4MH35_LACFM or A0A1G4M8R7_LACFM or A0A1G4MGW2_LACFM or A0A1G4MGP2_LACFM or A0A1G4MCW1_LACFM or A0A1G4MHF7_LACFM or A0A1G4M725_LACFM.
- H+ [vacuole] + L-arginine [cytoplasm] → H+ [cytoplasm] + L-arginine [vacuole]. L-arganine transport, encoded by A0A1G4MCC5_LACFM or A0A1G4M692_LACFM.
- L-arginine [vacuole] ⇌ L-arginine [cytoplasm]. Probable vacuolar amino acid transporter YPQ3 (PQ-loop repeat-containing protein 3) (Protein RTC2) (Restriction of telomere capping protein 2), encoded by A0A1G4MCC5_LACFM. NOTES: added after new annotation (PR #142)
- H+ [cytoplasm] + L-arginine [cytoplasm] → H+ [mitochondrion] + L-arginine [mitochondrion]. arginine transport, encoded by A0A1G4MCC5_LACFM.
- ADP + H+ + N(omega)-phospho-L-arginine ⇌ ATP + L-arginine in the cytoplasm. ATP:L-arginine Nomega-phosphotransferase (EC 2.7.3.3), no gene assigned. NOTES: added after the Biolog update (PR #149); rhea:22940;N(omega)-phospho-L-arginine_P Source
- H+ [extracellular] + L-asparagine [extracellular] ⇌ H+ [cytoplasm] + L-asparagine [cytoplasm]. L-asparagine transport, encoded by A0A1G4M8R7_LACFM or A0A1G4M731_LACFM or A0A1G4MGP2_LACFM or A0A1G4MCW1_LACFM or A0A1G4MHF7_LACFM or A0A1G4M725_LACFM.
- H+ [vacuole] + L-asparagine [cytoplasm] → H+ [cytoplasm] + L-asparagine [vacuole]. L-asparagine transport, encoded by A0A1G4M713_LACFM.
- L-asparagine [cytoplasm] → L-asparagine [mitochondrion]. asparagine transport, encoded by A0A1G4M8R7_LACFM or A0A1G4MGP2_LACFM or A0A1G4MCW1_LACFM or A0A1G4MHF7_LACFM or A0A1G4M725_LACFM.
- (R)-carnitine [extracellular] ⇌ (R)-carnitine [cytoplasm]. L-carnitine transport, encoded by A0A1G4MBR9_LACFM.
- (R)-carnitine [cytoplasm] → (R)-carnitine [peroxisome]. carnitine transport, no gene assigned.
- (R)-carnitine [cytoplasm] + O-acetylcarnitine [peroxisome] → (R)-carnitine [peroxisome] + O-acetylcarnitine [cytoplasm]. carnitine-acetylcarnitine carrier, no gene assigned.
- H+ [vacuole] + L-cystine [vacuole] → H+ [cytoplasm] + L-cystine [cytoplasm]. L-cystine transport, encoded by A0A1G4M9B5_LACFM.
- H+ [extracellular] + L-glutamine [extracellular] ⇌ H+ [cytoplasm] + L-glutamine [cytoplasm]. L-glutamine transport, encoded by A0A1G4M8R7_LACFM or A0A1G4M731_LACFM or A0A1G4MGP2_LACFM or A0A1G4MCW1_LACFM or A0A1G4MHF7_LACFM or A0A1G4M725_LACFM.
- H2O + L-glutamine → ammonium + L-glutamate in the cytoplasm. glutaminase, encoded by A0A1G4ML04_LACFM.
- H+ [vacuole] + L-glutamine [cytoplasm] → H+ [cytoplasm] + L-glutamine [vacuole]. L-glutamine transport, encoded by A0A1G4M713_LACFM.
- L-glutamine [cytoplasm] ⇌ L-glutamine [nucleus]. L-glutamine transport, no gene assigned.
- L-glutamine [cytoplasm] ⇌ L-glutamine [mitochondrion]. L-glutamine transport, no gene assigned. NOTES: added after Gapfilling (PR #185); MNXR100259
- ATP + H2O + L-glutamyl-tRNA(Gln) + L-glutamine → ADP + 2 H+ + L-glutamate + phosphate + Gln-tRNA(Gln) in the mitochondrion. Glutamyl-tRNA(Gln) amidotransferase subunit B, mitochondrial (Glu-AdT subunit B) (EC 6.3.5.-) (Cytochrome c oxidase assembly factor PET112), encoded by A0A1G4M8J9_LACFM. NOTES: added after new annotation (PR #142)
- H+ [extracellular] + L-histidine [extracellular] ⇌ H+ [cytoplasm] + L-histidine [cytoplasm]. L-histidine transport, encoded by A0A1G4M8R7_LACFM or A0A1G4MGP2_LACFM or A0A1G4MCW1_LACFM or A0A1G4MHF7_LACFM or A0A1G4M725_LACFM.
- L-histidine + S-adenosyl-L-methionine → H+ + N(pros)-methyl-L-histidine + S-adenosyl-L-homocysteine in the cytoplasm. hnRNP arginine N-methyltransferase (EC 2.1.1.-), encoded by A0A1G4M8R0_LACFM.
- H+ [vacuole] + L-histidine [cytoplasm] → H+ [cytoplasm] + L-histidine [vacuole]. L-histidine transport, vacuolar, encoded by A0A1G4MC21_LACFM or A0A1G4MCN1_LACFM or A0A1G4MCC5_LACFM or A0A1G4M692_LACFM or A0A1G4MFA2_LACFM.
- L-histidine [vacuole] ⇌ L-histidine [cytoplasm]. Probable vacuolar amino acid transporter YPQ3 (PQ-loop repeat-containing protein 3) (Protein RTC2) (Restriction of telomere capping protein 2), encoded by A0A1G4MCC5_LACFM. NOTES: added after new annotation (PR #142)
- L-histidine [cytoplasm] → L-histidine [mitochondrion]. L-histidine transport, mitochondrial, encoded by A0A1G4MCC5_LACFM.
- H+ [extracellular] + L-isoleucine [extracellular] ⇌ H+ [cytoplasm] + L-isoleucine [cytoplasm]. L-isoleucine transport, encoded by A0A1G4M8R7_LACFM or A0A1G4MGP2_LACFM or A0A1G4MCW1_LACFM or A0A1G4MHF7_LACFM or A0A1G4M725_LACFM.
- H+ [vacuole] + L-isoleucine [cytoplasm] → H+ [cytoplasm] + L-isoleucine [vacuole]. L-isoleucine transport, encoded by A0A1G4M713_LACFM.
- (S)-lactate [extracellular] + H+ [extracellular] → (S)-lactate [cytoplasm] + H+ [cytoplasm]. L-lactate transport, encoded by A0A1G4M8M2_LACFM or A0A1G4M767_LACFM or A0A1G4MGC8_LACFM.
- H+ [extracellular] + L-leucine [extracellular] ⇌ H+ [cytoplasm] + L-leucine [cytoplasm]. L-leucine transport, encoded by A0A1G4M8R7_LACFM or A0A1G4MGP2_LACFM or A0A1G4MCW1_LACFM or A0A1G4MHF7_LACFM or A0A1G4M725_LACFM.
- H+ [vacuole] + L-leucine [cytoplasm] → H+ [cytoplasm] + L-leucine [vacuole]. L-leucine transport, vacuoluar, encoded by A0A1G4M713_LACFM.
- H+ [extracellular] + L-lysine [extracellular] ⇌ H+ [cytoplasm] + L-lysine [cytoplasm]. L-lysine transport, encoded by A0A1G4MH35_LACFM or A0A1G4M8R7_LACFM or A0A1G4MGW2_LACFM or A0A1G4MGP2_LACFM or A0A1G4MCW1_LACFM or A0A1G4MHF7_LACFM or A0A1G4M725_LACFM.
- H+ [vacuole] + L-lysine [cytoplasm] → H+ [cytoplasm] + L-lysine [vacuole]. L-lysine transport, encoded by A0A1G4MC21_LACFM or A0A1G4MCN1_LACFM or A0A1G4MCC5_LACFM or A0A1G4M692_LACFM or A0A1G4MFA2_LACFM.
- L-lysine [vacuole] ⇌ L-lysine [cytoplasm]. Probable vacuolar amino acid transporter YPQ3 (PQ-loop repeat-containing protein 3) (Protein RTC2) (Restriction of telomere capping protein 2), encoded by A0A1G4MCC5_LACFM. NOTES: added after new annotation (PR #142)
- L-lysine [cytoplasm] → L-lysine [mitochondrion]. lysine transport, encoded by A0A1G4MCC5_LACFM.
- H+ [extracellular] + L-phenylalanine [extracellular] ⇌ H+ [cytoplasm] + L-phenylalanine [cytoplasm]. L-phenylalanine transport, encoded by A0A1G4M8R7_LACFM or A0A1G4MGP2_LACFM or A0A1G4MCW1_LACFM or A0A1G4MHF7_LACFM or A0A1G4M725_LACFM.
- L-phenylalanine [cytoplasm] → L-phenylalanine [mitochondrion]. phenylalanine transport, no gene assigned.
- H+ [extracellular] + L-proline [extracellular] ⇌ H+ [cytoplasm] + L-proline [cytoplasm]. L-proline transport, encoded by A0A1G4M8R7_LACFM or A0A1G4MJ54_LACFM or A0A1G4MGP2_LACFM or A0A1G4MCW1_LACFM or A0A1G4MHF7_LACFM or A0A1G4M725_LACFM or A0A1G4MC34_LACFM.
- L-proline [cytoplasm] ⇌ L-proline [mitochondrion]. L-proline transport, no gene assigned.
- ATP + L-proline + tRNA(Pro) → AMP + diphosphate + Pro-tRNA(Pro) in the mitochondrion. L-proline:tRNA(Pro) ligase (AMP-forming) (EC 6.1.1.15), encoded by A0A1G4M7F3_LACFM. NOTES: added after new annotation (PR #142)
- H+ [extracellular] + L-serine [extracellular] ⇌ H+ [cytoplasm] + L-serine [cytoplasm]. L-serine transport, encoded by A0A1G4M8R7_LACFM or A0A1G4M731_LACFM or A0A1G4MGP2_LACFM or A0A1G4MCW1_LACFM or A0A1G4MK67_LACFM or A0A1G4M973_LACFM or A0A1G4MHF7_LACFM or A0A1G4M725_LACFM.
- L-serine [cytoplasm] ⇌ L-serine [endoplasmic reticulum]. L-serine transport, encoded by A0A1G4M8R7_LACFM or A0A1G4MGP2_LACFM or A0A1G4MCW1_LACFM or A0A1G4MHF7_LACFM or A0A1G4M725_LACFM.
- L-serine [cytoplasm] ⇌ L-serine [mitochondrion]. serine transport, encoded by A0A1G4M8R7_LACFM or A0A1G4MGP2_LACFM or A0A1G4MCW1_LACFM or A0A1G4MHF7_LACFM or A0A1G4M725_LACFM.
- L-serine [cytoplasm] ⇌ L-serine [endoplasmic reticulum membrane]. L-serine transport, cytoplasm-ER membrane, encoded by A0A1G4M8R7_LACFM or A0A1G4MGP2_LACFM or A0A1G4MCW1_LACFM or A0A1G4MHF7_LACFM or A0A1G4M725_LACFM.
- CDP-diacylglycerol (1-16:0, 2-18:1) + L-serine → H+ + CMP + phosphatidyl-L-serine (1-16:0, 2-18:1) in the endoplasmic reticulum membrane. PS synthase (1-16:0, 2-18:1), ER membrane (EC 2.7.8.8), no gene assigned. NOTES: added after Gapfilling;
- phosphatidyl-L-serine (1-16:0, 2-18:1) [endoplasmic reticulum membrane] → 0.762018 phosphatidyl-L-serine backbone [endoplasmic reticulum membrane] + 0.256429 C16:0 chain [cytoplasm] + 0.282467 C18:1 chain [cytoplasm]. phosphatidyl-L-serine (1-16:0, 2-18:1) [endoplasmic reticulum membrane] SLIME rxn, no gene assigned. NOTES: pseudo-reaction part of the SLIMEr formalism (PR #112); units in mg/gDWh
- phosphatidyl-L-serine backbone [endoplasmic reticulum membrane] ⇌ phosphatidyl-L-serine backbone [cytoplasm]. phosphatidyl-L-serine transport, ER membrane-cytoplasm, no gene assigned. NOTES: pseudo-reaction part of the SLIMEr formalism (PR #112); units in mg/gDWh
- phosphatidyl-L-serine (1-16:0, 2-18:1) [endoplasmic reticulum membrane] ⇌ phosphatidyl-L-serine (1-16:0, 2-18:1) [mitochondrial membrane]. phosphatidyl-L-serine (1-16:0, 2-18:1) transport, ER membrane-mitochondrial membrane, no gene assigned.
- phosphatidyl-L-serine (1-16:0, 2-18:1) [endoplasmic reticulum membrane] ⇌ phosphatidyl-L-serine (1-16:0, 2-18:1) [Golgi membrane]. phosphatidyl-L-serine (1-16:0, 2-18:1) transport, ER membrane-Golgi membrane, encoded by A0A1G4M806_LACFM or A0A1G4MDN7_LACFM.
- phosphatidyl-L-serine (1-16:0, 2-18:1) [endoplasmic reticulum membrane] ⇌ phosphatidyl-L-serine (1-16:0, 2-18:1) [vacuolar membrane]. phosphatidyl-L-serine (1-16:0, 2-18:1) transport, ER membrane-vacuolar membrane, no gene assigned.
- phosphatidyl-L-serine (1-16:0, 2-18:1) [endoplasmic reticulum membrane] ⇌ phosphatidyl-L-serine (1-16:0, 2-18:1) [cell envelope]. phosphatidyl-L-serine (1-16:0, 2-18:1) transport, ER membrane-cell envelope, encoded by A0A1G4M806_LACFM.
- H+ [extracellular] + L-threonine [extracellular] ⇌ H+ [cytoplasm] + L-threonine [cytoplasm]. L-threonine transport, encoded by A0A1G4M8R7_LACFM or A0A1G4MGP2_LACFM or A0A1G4MCW1_LACFM or A0A1G4MHF7_LACFM or A0A1G4M725_LACFM.
- L-threonine [cytoplasm] → L-threonine [mitochondrion]. threonine transport, encoded by A0A1G4M8R7_LACFM or A0A1G4MGP2_LACFM or A0A1G4MCW1_LACFM or A0A1G4MHF7_LACFM or A0A1G4M725_LACFM.
- ATP + bicarbonate + L-threonine → diphosphate + H2O + L-Threonylcarbamoyladenylate in the cytoplasm. ATP:L-threonyl,bicarbonate adenylyltransferase (EC 2.7.7.87), encoded by A0A1G4M848_LACFM. NOTES: added after new annotation (PR #142)
- L-threonine [cytoplasm] ⇌ L-threonine [vacuole]. L-threonine transport, vacuoluar, no gene assigned. NOTES: added after the Biolog update (PR #149); L-threonine_N Source
- H+ [extracellular] + L-tryptophan [extracellular] ⇌ H+ [cytoplasm] + L-tryptophan [cytoplasm]. L-tryptophan transport, encoded by A0A1G4M8R7_LACFM or A0A1G4MGP2_LACFM or A0A1G4MCW1_LACFM or A0A1G4MHF7_LACFM or A0A1G4M725_LACFM.
- L-tryptophan [cytoplasm] → L-tryptophan [mitochondrion]. tryptophan transport, no gene assigned.
- H+ [extracellular] + L-tyrosine [extracellular] ⇌ H+ [cytoplasm] + L-tyrosine [cytoplasm]. L-tyrosine transport, encoded by A0A1G4M8R7_LACFM or A0A1G4MGP2_LACFM or A0A1G4MCW1_LACFM or A0A1G4MHF7_LACFM or A0A1G4M725_LACFM.
- H+ [vacuole] + L-tyrosine [cytoplasm] → H+ [cytoplasm] + L-tyrosine [vacuole]. L-tyrosine transport, encoded by A0A1G4M692_LACFM or A0A1G4M713_LACFM.
- L-tyrosine [cytoplasm] → L-tyrosine [mitochondrion]. tyrosine transport, no gene assigned.
- L-tyrosine [cytoplasm] ⇌ L-tyrosine [peroxisome]. tyrosine transport, no gene assigned.
- H+ [extracellular] + L-valine [extracellular] ⇌ H+ [cytoplasm] + L-valine [cytoplasm]. L-valine transport, encoded by A0A1G4M8R7_LACFM or A0A1G4MGP2_LACFM or A0A1G4MCW1_LACFM or A0A1G4MHF7_LACFM or A0A1G4M725_LACFM.
- L-valine [cytoplasm] ⇌ L-valine [mitochondrion]. valine transport, no gene assigned.
- lanosterol [extracellular] ⇌ lanosterol [cytoplasm]. lanosterol transport, encoded by A0A1G4ML85_LACFM or A0A1G4MBT1_LACFM or A0A1G4MHX2_LACFM or A0A1G4MI58_LACFM.
- lanosterol [cytoplasm] ⇌ lanosterol [endoplasmic reticulum membrane]. lanosterol transport, cytoplasm-ER membrane, no gene assigned.
- lanosterol [endoplasmic reticulum membrane] ⇌ lanosterol [lipid particle]. lanosterol transport, ER membrane-lipid particle, no gene assigned.
- nicotinate [extracellular] ⇌ nicotinate [cytoplasm]. nicotinate transport, encoded by A0A1G4ML27_LACFM or A0A1G4MGD6_LACFM or A0A1G4M662_LACFM.
- H+ [cytoplasm] + nicotinate [cytoplasm] ⇌ H+ [mitochondrion] + nicotinate [mitochondrion]. nicotinate transport, no gene assigned. NOTES: added after Gapfilling (PR #185); MNXR101858
- H+ [cytoplasm] + ornithine [mitochondrion] → H+ [mitochondrion] + ornithine [cytoplasm]. ornithine transport, encoded by A0A1G4MEP0_LACFM.
- H+ [extracellular] + ornithine [extracellular] ⇌ H+ [cytoplasm] + ornithine [cytoplasm]. orntithine transport, encoded by A0A1G4MH35_LACFM or A0A1G4M8R7_LACFM or A0A1G4MGW2_LACFM or A0A1G4MGP2_LACFM or A0A1G4MCW1_LACFM or A0A1G4MHF7_LACFM or A0A1G4M725_LACFM.
- (R)-pantothenate [extracellular] + H+ [extracellular] ⇌ (R)-pantothenate [cytoplasm] + H+ [cytoplasm]. pantothenate transport, encoded by A0A1G4MH69_LACFM or A0A1G4M924_LACFM or A0A1G4M931_LACFM.
- H+ [extracellular] + phosphate [extracellular] ⇌ H+ [cytoplasm] + phosphate [cytoplasm]. phosphate transport, encoded by A0A1G4MHQ8_LACFM or A0A1G4MGW9_LACFM or A0A1G4M907_LACFM or A0A1G4MH48_LACFM.
- H+ [cytoplasm] + phosphate [cytoplasm] → H+ [mitochondrion] + phosphate [mitochondrion]. phosphate transport, encoded by A0A1G4M7Y1_LACFM or A0A1G4M749_LACFM.
- H+ [extracellular] + potassium [extracellular] ⇌ H+ [cytoplasm] + potassium [cytoplasm]. potassium transport, encoded by A0A1G4MG96_LACFM or A0A1G4MHA7_LACFM.
- sodium [vacuole] + potassium [vacuole] + chloride [vacuole] ⇌ potassium [cytoplasm] + sodium [cytoplasm] + chloride [cytoplasm]. Vacuolar cation-chloride cotransporter 1 (Vacuolar homolog of CCC family protein 1) (EC 3.6.3.7), encoded by A0A1G4M9Z7_LACFM. NOTES: added after new annotation (PR #142)
- chloride [Golgi] ⇌ chloride [cytoplasm]. Anion/proton exchange transporter GEF1 (CLC protein GEF1) (ClC-A) (ClC-Y1) (Voltage-gated chloride channel) [Cleaved into: GEF1 N-terminal; GEF1 C-terminal], encoded by A0A1G4MFY8_LACFM. NOTES: added after new annotation (PR #142)
- chloride [extracellular] ⇌ chloride [cytoplasm]. chloride transport, encoded by A0A1G4MGQ2_LACFM. NOTES:added for BiomassUpdate (PR #174)
- H+ [extracellular] + pyridoxine [extracellular] ⇌ H+ [cytoplasm] + pyridoxine [cytoplasm]. pyridoxine symport, encoded by A0A1G4MB40_LACFM.
- H+ [extracellular] + S-adenosyl-L-methionine [extracellular] → H+ [cytoplasm] + S-adenosyl-L-methionine [cytoplasm]. S-adenosyl-L-methionine transport, encoded by A0A1G4M8R7_LACFM or A0A1G4MGP2_LACFM or A0A1G4MCW1_LACFM or A0A1G4MHF7_LACFM or A0A1G4M725_LACFM.
- (2R,3S)-3-isopropylmalate + S-adenosyl-L-methionine → 3-hydroxy-2-isopropyl-4-methoxy-4-oxobutanoate + S-adenosyl-L-homocysteine in the cytoplasm. 3-isopropylmalate 3-methyltransferase (EC 2.1.1.145), encoded by A0A1G4MKD0_LACFM or A0A1G4MDG1_LACFM.
- 2-(3-amino-3-carboxypropyl)-L-histidine + S-adenosyl-L-methionine → 2-[3-carboxy-3-(methylammonio)propyl]-L-histidine + H+ + S-adenosyl-L-homocysteine in the cytoplasm. diphthine synthase (EC 2.1.1.314), encoded by A0A1G4MFC5_LACFM.
- S-adenosyl-L-methionine [cytoplasm] ⇌ S-adenosyl-L-methionine [mitochondrion]. S-adenosyl-L-methionine transport, encoded by A0A1G4MFE2_LACFM.
- 2 S-adenosyl-L-methionine + Protein N6-(octanoyl)lysine + 2 Sulfur donor ⇌ 2 L-methionine + Protein N6-(lipoyl)lysine + 2 5'-Deoxyadenosine in the mitochondrion. protein N6-(octanoyl)lysine:sulfur sulfurtransferase (EC 2.8.1.8), encoded by A0A1G4MHW4_LACFM. NOTES: added after new annotation (PR #142)
- L-methionine [mitochondrion] → L-methionine [cytoplasm]. methionine transport, encoded by A0A1G4M8R7_LACFM or A0A1G4MGP2_LACFM or A0A1G4MCW1_LACFM or A0A1G4MHF7_LACFM or A0A1G4M725_LACFM.
- octanoyl-ACP + 2 S-adenosyl-L-methionine + 2 Sulfur donor ⇌ 2 L-methionine + Lipoyl-[acp] + 2 5'-Deoxyadenosine in the mitochondrion. octanoyl-[acp]:sulfur sulfurtransferase (EC 2.8.1.8), encoded by A0A1G4MHW4_LACFM. NOTES: added after new annotation (PR #142)
- Apoprotein + Lipoyl-[acp] ⇌ ACP1 + Protein N6-(lipoyl)lysine in the mitochondrion. lipoyl-[acp]:protein N6-lipoyltransferase (EC 2.3.1.181), encoded by A0A1G4MJP3_LACFM. NOTES: added after new annotation (PR #142)
- octanoyl-ACP + Apoprotein ⇌ ACP1 + Protein N6-(octanoyl)lysine in the mitochondrion. octanoyl-[acp]:protein N6-octanoyltransferase (EC 2.3.1.181), encoded by A0A1G4MJP3_LACFM. NOTES: added after new annotation (PR #142)
- oxygen + S-adenosyl-L-methionine + zymosterol → ergosta-5,7,22,24(28)-tetraen-3beta-ol + H+ + 2 H2O + S-adenosyl-L-homocysteine in the cytoplasm. cholestenol delta-isomerase, lumped reaction, no gene assigned.
- ergosta-5,7,22,24(28)-tetraen-3beta-ol [cytoplasm] ⇌ ergosta-5,7,22,24(28)-tetraen-3beta-ol [endoplasmic reticulum]. ergosta-5,6,22,24,(28)-tetraen-3beta-ol transport, no gene assigned.
- ergosta-5,7,22,24(28)-tetraen-3beta-ol [extracellular] ⇌ ergosta-5,7,22,24(28)-tetraen-3beta-ol [cytoplasm]. ergosta-5,7,22,24(28)-tetraen-3beta-ol transport, no gene assigned.
- S-adenosyl-L-methionine [cytoplasm] ⇌ S-adenosyl-L-methionine [endoplasmic reticulum membrane]. S-adenosyl-L-methionine transport, cytoplasm-ER membrane, no gene assigned.
- S-adenosyl-L-methionine [cytoplasm] ⇌ S-adenosyl-L-methionine [nucleus]. S-adenosyl-L-methionine transport, no gene assigned. NOTES: added after Gapfilling (PR #185); MNXR95809
- S-adenosyl-L-methionine + L-lysine-[histone] ⇌ H+ + S-adenosyl-L-homocysteine + N6-methyl-L-lysine-[histone] in the nucleus. S-Adenosyl-L-methionine:histone-L-lysine N6-methyltransferase (EC 2.1.1.43), encoded by A0A1G4MEX7_LACFM or A0A1G4MG29_LACFM or A0A1G4MH49_LACFM. NOTES: added after new annotation (PR #142)
- H+ [extracellular] + S-methyl-L-methionine [extracellular] → H+ [cytoplasm] + S-methyl-L-methionine [cytoplasm]. S-methylmethionine permease, encoded by A0A1G4M8R7_LACFM or A0A1G4MGP2_LACFM or A0A1G4MCW1_LACFM or A0A1G4MHF7_LACFM or A0A1G4M725_LACFM.
- H+ [extracellular] + sodium [cytoplasm] ⇌ H+ [cytoplasm] + sodium [extracellular]. sodium proton antiporter, encoded by A0A1G4MG96_LACFM or A0A1G4MK12_LACFM.
- H+ [cytoplasm] + spermine [extracellular] ⇌ H+ [extracellular] + spermine [cytoplasm]. spermine transport, encoded by A0A1G4MGB9_LACFM or A0A1G4MD70_LACFM.
- H+ [vacuole] + spermine [cytoplasm] ⇌ H+ [cytoplasm] + spermine [vacuole]. spermine transport, encoded by A0A1G4MGB9_LACFM or A0A1G4MD70_LACFM.
- sulphate [extracellular] → sulphate [cytoplasm]. sulfate uniport, encoded by A0A1G4MK28_LACFM.
- sulphate [cytoplasm] ⇌ sulphate [endoplasmic reticulum]. Putative sulfate transporter YPR003C, encoded by A0A1G4M874_LACFM. NOTES: added after new annotation (PR #142)
- H+ [extracellular] + thiamine [extracellular] → H+ [cytoplasm] + thiamine [cytoplasm]. thiamine transport, encoded by A0A1G4MKT3_LACFM or A0A1G4MLG2_LACFM or A0A1G4MF18_LACFM or A0A1G4MK35_LACFM.
- UDP-D-galactose [cytoplasm] → UDP-D-galactose [Golgi]. UDPgalactose transport, encoded by A0A1G4M969_LACFM.
- H+ [extracellular] + uracil [extracellular] → H+ [cytoplasm] + uracil [cytoplasm]. uracil transport, encoded by A0A1G4M759_LACFM or A0A1G4MGA5_LACFM or A0A1G4MD42_LACFM.
- ribose-5-phosphate + uracil ⇌ H2O + pseudouridine 5'-phosphate in the cytoplasm. yUMP synthetase (EC 5.4.99.-, 5.4.99.25, 5.4.99.44, 5.4.99.45), encoded by A0A1G4M860_LACFM or A0A1G4MLA7_LACFM or A0A1G4M9L3_LACFM.
- uracil + aldehydo-D-ribose 5-phosphate ⇌ H2O + pseudouridine 5'-phosphate in the cytoplasm. uracil hydro-lyase (adding D-ribose 5-phosphate;pseudouridine-5'-phosphate-forming) (EC 4.2.1.70), encoded by A0A1G4M689_LACFM.
- 2 H+ [extracellular] + urea [extracellular] ⇌ 2 H+ [cytoplasm] + urea [cytoplasm]. urea transport, encoded by A0A1G4MKV2_LACFM.
- H+ [extracellular] + uridine [extracellular] → H+ [cytoplasm] + uridine [cytoplasm]. uridine transport, encoded by A0A1G4M759_LACFM or A0A1G4MGA5_LACFM or A0A1G4MD42_LACFM.
- FMN [mitochondrion] + H+ [cytoplasm] + UMP [mitochondrion] + UTP [cytoplasm] → FMN [cytoplasm] + H+ [mitochondrion] + UMP [cytoplasm] + UTP [mitochondrion]. UTP transport, encoded by A0A1G4MIA7_LACFM.
- UMP [cytoplasm] ⇌ UMP [nucleus]. UMP transport, no gene assigned.
- UMP [extracellular] ⇌ UMP [cytoplasm]. UMP transport, no gene assigned. NOTES: added after the Biolog update (PR #149); rhea:27926;UMP_P Source
- UMP [cytoplasm] ⇌ UMP [endoplasmic reticulum]. UMP transport, no gene assigned. NOTES: added after Gapfilling (PR #185); MNXR105127
- dolichyl phosphate + UDP-N-acetyl-alpha-D-glucosamine ⇌ N-Acetyl-D-glucosaminyldiphosphodolichol + UMP in the endoplasmic reticulum. UDP-N-acetyl-D-glucosamine:dolichyl-phosphate N-acetyl-D-glucosamine phosphotransferase (EC 2.7.8.15), encoded by A0A1G4M9H9_LACFM. NOTES: added after new annotation (PR #142)
- UDP-N-acetyl-alpha-D-glucosamine + N-Acetyl-D-glucosaminyldiphosphodolichol ⇌ H+ + UDP + N,N'-Chitobiosyldiphosphodolichol in the endoplasmic reticulum. UDP-N-acetylglucosamine transferase subunit ALG14 (Asparagine-linked glycosylation protein 14) (EC 2.4.1.141), encoded by A0A1G4MCX7_LACFM and A0A1G4MAZ9_LACFM. NOTES: added after new annotation (PR #142)
- 2 H+ [cytoplasm] + UMP [mitochondrion] + UTP [cytoplasm] → 2 H+ [mitochondrion] + UMP [cytoplasm] + UTP [mitochondrion]. UTP/UMP antiport, encoded by A0A1G4MIA7_LACFM.
- H2O [extracellular] ⇌ H2O [cytoplasm]. water diffusion, encoded by A0A1G4MI24_LACFM.
- zymosterol [extracellular] ⇌ zymosterol [cell envelope]. zymosterol transport, encoded by A0A1G4ML85_LACFM or A0A1G4MBT1_LACFM or A0A1G4MHX2_LACFM or A0A1G4MI58_LACFM.
- zymosterol [cell envelope] ⇌ zymosterol [cytoplasm]. zymosterol transport, encoded by A0A1G4ML85_LACFM or A0A1G4MBT1_LACFM or A0A1G4MHX2_LACFM or A0A1G4MI58_LACFM.
- zymosterol [cytoplasm] ⇌ zymosterol [endoplasmic reticulum membrane]. zymosterol transport, cytoplasm-ER membrane, no gene assigned.
- zymosterol [endoplasmic reticulum membrane] ⇌ zymosterol [lipid particle]. zymosterol transport, ER membrane-lipid particle, no gene assigned.
- H+ [cytoplasm] + trehalose [cytoplasm] ⇌ H+ [extracellular] + trehalose [extracellular]. trehalose transporter, encoded by A0A1G4M9Y0_LACFM or A0A1G4MGH3_LACFM.
- 1-phosphatidyl-1D-myo-inositol (1-16:0, 2-16:1) → 0.809028 1-phosphatidyl-1D-myo-inositol backbone + 0.256429 C16:0 chain + 0.254413 C16:1 chain in the cytoplasm. 1-phosphatidyl-1D-myo-inositol (1-16:0, 2-16:1) [cytoplasm] SLIME rxn, no gene assigned. NOTES: pseudo-reaction part of the SLIMEr formalism (PR #112); units in mg/gDWh
- 1-phosphatidyl-1D-myo-inositol (1-16:1, 2-16:1) → 0.807012 1-phosphatidyl-1D-myo-inositol backbone + 0.508826 C16:1 chain in the cytoplasm. 1-phosphatidyl-1D-myo-inositol (1-16:1, 2-16:1) [cytoplasm] SLIME rxn, no gene assigned. NOTES: pseudo-reaction part of the SLIMEr formalism (PR #112); units in mg/gDWh
- 1-phosphatidyl-1D-myo-inositol (1-18:0, 2-16:1) → 0.837082 1-phosphatidyl-1D-myo-inositol backbone + 0.254413 C16:1 chain + 0.284483 C18:0 chain in the cytoplasm. 1-phosphatidyl-1D-myo-inositol (1-18:0, 2-16:1) [cytoplasm] SLIME rxn, no gene assigned. NOTES: pseudo-reaction part of the SLIMEr formalism (PR #112); units in mg/gDWh
- 1-phosphatidyl-1D-myo-inositol (1-18:1, 2-16:1) → 0.835066 1-phosphatidyl-1D-myo-inositol backbone + 0.254413 C16:1 chain + 0.282467 C18:1 chain in the cytoplasm. 1-phosphatidyl-1D-myo-inositol (1-18:1, 2-16:1) [cytoplasm] SLIME rxn, no gene assigned. NOTES: pseudo-reaction part of the SLIMEr formalism (PR #112); units in mg/gDWh
- 1-phosphatidyl-1D-myo-inositol (1-16:0, 2-18:1) → 0.837082 1-phosphatidyl-1D-myo-inositol backbone + 0.256429 C16:0 chain + 0.282467 C18:1 chain in the cytoplasm. 1-phosphatidyl-1D-myo-inositol (1-16:0, 2-18:1) [cytoplasm] SLIME rxn, no gene assigned. NOTES: pseudo-reaction part of the SLIMEr formalism (PR #112); units in mg/gDWh
- 1-phosphatidyl-1D-myo-inositol (1-16:1, 2-18:1) → 0.835066 1-phosphatidyl-1D-myo-inositol backbone + 0.254413 C16:1 chain + 0.282467 C18:1 chain in the cytoplasm. 1-phosphatidyl-1D-myo-inositol (1-16:1, 2-18:1) [cytoplasm] SLIME rxn, no gene assigned. NOTES: pseudo-reaction part of the SLIMEr formalism (PR #112); units in mg/gDWh
- 1-phosphatidyl-1D-myo-inositol (1-18:0, 2-18:1) → 0.865136 1-phosphatidyl-1D-myo-inositol backbone + 0.284483 C18:0 chain + 0.282467 C18:1 chain in the cytoplasm. 1-phosphatidyl-1D-myo-inositol (1-18:0, 2-18:1) [cytoplasm] SLIME rxn, no gene assigned. NOTES: pseudo-reaction part of the SLIMEr formalism (PR #112); units in mg/gDWh
- 1-phosphatidyl-1D-myo-inositol (1-18:1, 2-18:1) → 0.86312 1-phosphatidyl-1D-myo-inositol backbone + 0.564934 C18:1 chain in the cytoplasm. 1-phosphatidyl-1D-myo-inositol (1-18:1, 2-18:1) [cytoplasm] SLIME rxn, no gene assigned. NOTES: pseudo-reaction part of the SLIMEr formalism (PR #112); units in mg/gDWh
- ergosteryl palmitoleate [endoplasmic reticulum membrane] → 0.633054 ergosterol ester backbone [endoplasmic reticulum membrane] + 0.254413 C16:1 chain [cytoplasm]. ergosteryl palmitoleate [endoplasmic reticulum membrane] SLIME rxn, no gene assigned. NOTES: pseudo-reaction part of the SLIMEr formalism (PR #112); units in mg/gDWh
- ergosterol ester backbone [endoplasmic reticulum membrane] ⇌ ergosterol ester backbone [cytoplasm]. ergosterol ester transport, ER membrane-cytoplasm, no gene assigned. NOTES: pseudo-reaction part of the SLIMEr formalism (PR #112); units in mg/gDWh
- ergosteryl oleate [endoplasmic reticulum membrane] → 0.661108 ergosterol ester backbone [endoplasmic reticulum membrane] + 0.282467 C18:1 chain [cytoplasm]. ergosteryl oleate [endoplasmic reticulum membrane] SLIME rxn, no gene assigned. NOTES: pseudo-reaction part of the SLIMEr formalism (PR #112); units in mg/gDWh
- phosphatidyl-L-serine (1-16:0, 2-16:1) [endoplasmic reticulum membrane] → 0.733964 phosphatidyl-L-serine backbone [endoplasmic reticulum membrane] + 0.256429 C16:0 chain [cytoplasm] + 0.254413 C16:1 chain [cytoplasm]. phosphatidyl-L-serine (1-16:0, 2-16:1) [endoplasmic reticulum membrane] SLIME rxn, no gene assigned. NOTES: pseudo-reaction part of the SLIMEr formalism (PR #112); units in mg/gDWh
- phosphatidyl-L-serine (1-16:1, 2-16:1) [endoplasmic reticulum membrane] → 0.731948 phosphatidyl-L-serine backbone [endoplasmic reticulum membrane] + 0.508826 C16:1 chain [cytoplasm]. phosphatidyl-L-serine (1-16:1, 2-16:1) [endoplasmic reticulum membrane] SLIME rxn, no gene assigned. NOTES: pseudo-reaction part of the SLIMEr formalism (PR #112); units in mg/gDWh
- phosphatidyl-L-serine (1-18:0, 2-16:1) [endoplasmic reticulum membrane] → 0.762018 phosphatidyl-L-serine backbone [endoplasmic reticulum membrane] + 0.254413 C16:1 chain [cytoplasm] + 0.284483 C18:0 chain [cytoplasm]. phosphatidyl-L-serine (1-18:0, 2-16:1) [endoplasmic reticulum membrane] SLIME rxn, no gene assigned. NOTES: pseudo-reaction part of the SLIMEr formalism (PR #112); units in mg/gDWh
- phosphatidyl-L-serine (1-18:1, 2-16:1) [endoplasmic reticulum membrane] → 0.760002 phosphatidyl-L-serine backbone [endoplasmic reticulum membrane] + 0.254413 C16:1 chain [cytoplasm] + 0.282467 C18:1 chain [cytoplasm]. phosphatidyl-L-serine (1-18:1, 2-16:1) [endoplasmic reticulum membrane] SLIME rxn, no gene assigned. NOTES: pseudo-reaction part of the SLIMEr formalism (PR #112); units in mg/gDWh
- phosphatidyl-L-serine (1-16:1, 2-18:1) [endoplasmic reticulum membrane] → 0.760002 phosphatidyl-L-serine backbone [endoplasmic reticulum membrane] + 0.254413 C16:1 chain [cytoplasm] + 0.282467 C18:1 chain [cytoplasm]. phosphatidyl-L-serine (1-16:1, 2-18:1) [endoplasmic reticulum membrane] SLIME rxn, no gene assigned. NOTES: pseudo-reaction part of the SLIMEr formalism (PR #112); units in mg/gDWh
- phosphatidyl-L-serine (1-18:0, 2-18:1) [endoplasmic reticulum membrane] → 0.790072 phosphatidyl-L-serine backbone [endoplasmic reticulum membrane] + 0.284483 C18:0 chain [cytoplasm] + 0.282467 C18:1 chain [cytoplasm]. phosphatidyl-L-serine (1-18:0, 2-18:1) [endoplasmic reticulum membrane] SLIME rxn, no gene assigned. NOTES: pseudo-reaction part of the SLIMEr formalism (PR #112); units in mg/gDWh
- phosphatidyl-L-serine (1-18:1, 2-18:1) [endoplasmic reticulum membrane] → 0.788056 phosphatidyl-L-serine backbone [endoplasmic reticulum membrane] + 0.564934 C18:1 chain [cytoplasm]. phosphatidyl-L-serine (1-18:1, 2-18:1) [endoplasmic reticulum membrane] SLIME rxn, no gene assigned. NOTES: pseudo-reaction part of the SLIMEr formalism (PR #112); units in mg/gDWh
- phosphatidylcholine (1-16:0, 2-16:1) [endoplasmic reticulum membrane] → 0.732035 phosphatidylcholine backbone [endoplasmic reticulum membrane] + 0.256429 C16:0 chain [cytoplasm] + 0.254413 C16:1 chain [cytoplasm]. phosphatidylcholine (1-16:0, 2-16:1) [endoplasmic reticulum membrane] SLIME rxn, no gene assigned. NOTES: pseudo-reaction part of the SLIMEr formalism (PR #112); units in mg/gDWh
- phosphatidylcholine backbone [endoplasmic reticulum membrane] ⇌ phosphatidylcholine backbone [cytoplasm]. phosphatidylcholine transport, ER membrane-cytoplasm, no gene assigned. NOTES: pseudo-reaction part of the SLIMEr formalism (PR #112); units in mg/gDWh
- phosphatidylcholine (1-16:1, 2-16:1) [endoplasmic reticulum membrane] → 0.730019 phosphatidylcholine backbone [endoplasmic reticulum membrane] + 0.508826 C16:1 chain [cytoplasm]. phosphatidylcholine (1-16:1, 2-16:1) [endoplasmic reticulum membrane] SLIME rxn, no gene assigned. NOTES: pseudo-reaction part of the SLIMEr formalism (PR #112); units in mg/gDWh
- phosphatidylcholine (1-18:0, 2-16:1) [endoplasmic reticulum membrane] → 0.744089 phosphatidylcholine backbone [endoplasmic reticulum membrane] + 0.254413 C16:1 chain [cytoplasm] + 0.284483 C18:0 chain [cytoplasm]. phosphatidylcholine (1-18:0, 2-16:1) [endoplasmic reticulum membrane] SLIME rxn, no gene assigned. NOTES: pseudo-reaction part of the SLIMEr formalism (PR #112); units in mg/gDWh
- phosphatidylcholine (1-18:1, 2-16:1) [endoplasmic reticulum membrane] → 0.742074 phosphatidylcholine backbone [endoplasmic reticulum membrane] + 0.254413 C16:1 chain [cytoplasm] + 0.282467 C18:1 chain [cytoplasm]. phosphatidylcholine (1-18:1, 2-16:1) [endoplasmic reticulum membrane] SLIME rxn, no gene assigned. NOTES: pseudo-reaction part of the SLIMEr formalism (PR #112); units in mg/gDWh
- phosphatidylcholine (1-16:0, 2-18:1) [endoplasmic reticulum membrane] → 0.760089 phosphatidylcholine backbone [endoplasmic reticulum membrane] + 0.256429 C16:0 chain [cytoplasm] + 0.282467 C18:1 chain [cytoplasm]. phosphatidylcholine (1-16:0, 2-18:1) [endoplasmic reticulum membrane] SLIME rxn, no gene assigned. NOTES: pseudo-reaction part of the SLIMEr formalism (PR #112); units in mg/gDWh
- phosphatidylcholine (1-16:1, 2-18:1) [endoplasmic reticulum membrane] → 0.758073 phosphatidylcholine backbone [endoplasmic reticulum membrane] + 0.254413 C16:1 chain [cytoplasm] + 0.282467 C18:1 chain [cytoplasm]. phosphatidylcholine (1-16:1, 2-18:1) [endoplasmic reticulum membrane] SLIME rxn, no gene assigned. NOTES: pseudo-reaction part of the SLIMEr formalism (PR #112); units in mg/gDWh
- phosphatidylcholine (1-18:0, 2-18:1) [endoplasmic reticulum membrane] → 0.772143 phosphatidylcholine backbone [endoplasmic reticulum membrane] + 0.284483 C18:0 chain [cytoplasm] + 0.282467 C18:1 chain [cytoplasm]. phosphatidylcholine (1-18:0, 2-18:1) [endoplasmic reticulum membrane] SLIME rxn, no gene assigned. NOTES: pseudo-reaction part of the SLIMEr formalism (PR #112); units in mg/gDWh
- phosphatidylcholine (1-18:1, 2-18:1) [endoplasmic reticulum membrane] → 0.770127 phosphatidylcholine backbone [endoplasmic reticulum membrane] + 0.564934 C18:1 chain [cytoplasm]. phosphatidylcholine (1-18:1, 2-18:1) [endoplasmic reticulum membrane] SLIME rxn, no gene assigned. NOTES: pseudo-reaction part of the SLIMEr formalism (PR #112); units in mg/gDWh
- triglyceride (1-16:0, 2-16:1, 3-16:0) [endoplasmic reticulum membrane] → 0.80532 triglyceride backbone [endoplasmic reticulum membrane] + 0.512858 C16:0 chain [cytoplasm] + 0.254413 C16:1 chain [cytoplasm]. triglyceride (1-16:0, 2-16:1, 3-16:0) [endoplasmic reticulum membrane] SLIME rxn, no gene assigned. NOTES: pseudo-reaction part of the SLIMEr formalism (PR #112); units in mg/gDWh
- triglyceride backbone [endoplasmic reticulum membrane] ⇌ triglyceride backbone [cytoplasm]. triglyceride transport, ER membrane-cytoplasm, no gene assigned. NOTES: pseudo-reaction part of the SLIMEr formalism (PR #112); units in mg/gDWh
- triglyceride (1-16:0, 2-18:1, 3-16:0) [endoplasmic reticulum membrane] → 0.833373 triglyceride backbone [endoplasmic reticulum membrane] + 0.512858 C16:0 chain [cytoplasm] + 0.282467 C18:1 chain [cytoplasm]. triglyceride (1-16:0, 2-18:1, 3-16:0) [endoplasmic reticulum membrane] SLIME rxn, no gene assigned. NOTES: pseudo-reaction part of the SLIMEr formalism (PR #112); units in mg/gDWh
- triglyceride (1-16:1, 2-16:1, 3-16:0) [endoplasmic reticulum membrane] → 0.803304 triglyceride backbone [endoplasmic reticulum membrane] + 0.256429 C16:0 chain [cytoplasm] + 0.508826 C16:1 chain [cytoplasm]. triglyceride (1-16:1, 2-16:1, 3-16:0) [endoplasmic reticulum membrane] SLIME rxn, no gene assigned. NOTES: pseudo-reaction part of the SLIMEr formalism (PR #112); units in mg/gDWh
- triglyceride (1-16:1, 2-18:1, 3-16:0) [endoplasmic reticulum membrane] → 0.831358 triglyceride backbone [endoplasmic reticulum membrane] + 0.256429 C16:0 chain [cytoplasm] + 0.254413 C16:1 chain [cytoplasm] + 0.282467 C18:1 chain [cytoplasm]. triglyceride (1-16:1, 2-18:1, 3-16:0) [endoplasmic reticulum membrane] SLIME rxn, no gene assigned. NOTES: pseudo-reaction part of the SLIMEr formalism (PR #112); units in mg/gDWh
- triglyceride (1-18:0, 2-16:1, 3-16:0) [endoplasmic reticulum membrane] → 0.833373 triglyceride backbone [endoplasmic reticulum membrane] + 0.256429 C16:0 chain [cytoplasm] + 0.254413 C16:1 chain [cytoplasm] + 0.284483 C18:0 chain [cytoplasm]. triglyceride (1-18:0, 2-16:1, 3-16:0) [endoplasmic reticulum membrane] SLIME rxn, no gene assigned. NOTES: pseudo-reaction part of the SLIMEr formalism (PR #112); units in mg/gDWh
- triglyceride (1-18:0, 2-18:1, 3-16:0) [endoplasmic reticulum membrane] → 0.861427 triglyceride backbone [endoplasmic reticulum membrane] + 0.256429 C16:0 chain [cytoplasm] + 0.284483 C18:0 chain [cytoplasm] + 0.282467 C18:1 chain [cytoplasm]. triglyceride (1-18:0, 2-18:1, 3-16:0) [endoplasmic reticulum membrane] SLIME rxn, no gene assigned. NOTES: pseudo-reaction part of the SLIMEr formalism (PR #112); units in mg/gDWh
- triglyceride (1-18:1, 2-16:1, 3-16:0) [endoplasmic reticulum membrane] → 0.831358 triglyceride backbone [endoplasmic reticulum membrane] + 0.256429 C16:0 chain [cytoplasm] + 0.254413 C16:1 chain [cytoplasm] + 0.282467 C18:1 chain [cytoplasm]. triglyceride (1-18:1, 2-16:1, 3-16:0) [endoplasmic reticulum membrane] SLIME rxn, no gene assigned. NOTES: pseudo-reaction part of the SLIMEr formalism (PR #112); units in mg/gDWh
- triglyceride (1-18:1, 2-18:1, 3-16:0) [endoplasmic reticulum membrane] → 0.859411 triglyceride backbone [endoplasmic reticulum membrane] + 0.256429 C16:0 chain [cytoplasm] + 0.564934 C18:1 chain [cytoplasm]. triglyceride (1-18:1, 2-18:1, 3-16:0) [endoplasmic reticulum membrane] SLIME rxn, no gene assigned. NOTES: pseudo-reaction part of the SLIMEr formalism (PR #112); units in mg/gDWh
- triglyceride (1-16:0, 2-16:1, 3-16:1) [endoplasmic reticulum membrane] → 0.803304 triglyceride backbone [endoplasmic reticulum membrane] + 0.256429 C16:0 chain [cytoplasm] + 0.508826 C16:1 chain [cytoplasm]. triglyceride (1-16:0, 2-16:1, 3-16:1) [endoplasmic reticulum membrane] SLIME rxn, no gene assigned. NOTES: pseudo-reaction part of the SLIMEr formalism (PR #112); units in mg/gDWh
- triglyceride (1-16:0, 2-18:1, 3-16:1) [endoplasmic reticulum membrane] → 0.831358 triglyceride backbone [endoplasmic reticulum membrane] + 0.256429 C16:0 chain [cytoplasm] + 0.254413 C16:1 chain [cytoplasm] + 0.282467 C18:1 chain [cytoplasm]. triglyceride (1-16:0, 2-18:1, 3-16:1) [endoplasmic reticulum membrane] SLIME rxn, no gene assigned. NOTES: pseudo-reaction part of the SLIMEr formalism (PR #112); units in mg/gDWh
- triglyceride (1-16:1, 2-16:1, 3-16:1) [endoplasmic reticulum membrane] → 0.801288 triglyceride backbone [endoplasmic reticulum membrane] + 0.763239 C16:1 chain [cytoplasm]. triglyceride (1-16:1, 2-16:1, 3-16:1) [endoplasmic reticulum membrane] SLIME rxn, no gene assigned. NOTES: pseudo-reaction part of the SLIMEr formalism (PR #112); units in mg/gDWh